Membrane bioenergetics in Brevibacillus thermoruber 423
Subsystem of EMBL GEMs Brevibacillus thermoruber 423, a genome-scale metabolic model of Brevibacillus thermoruber 423. It holds 3 reactions and 3 genes.
The model file names no subsystems; reactions are grouped by the subsystem or pathway that their identifiers have in BiGG, VMH, KEGG or MetaCyc, so a group may be only a fragment of its pathway.

reaction | equation | compartment | EC | gene rule | PMID
FMN reductase  NADPH dependent | FMN + H+ + Nicotinamide adenine dinucleotide phosphate - reduced → Nicotinamide adenine dinucleotide phosphate + Flavin mononucleotide reduced | cytosol | - | WP_029100015.1 | -
Menauinol oxidase  72 protons | 4 H+ [cytosol] + 0.5 O2 [cytosol] + Menaquinol 7 [cytosol] → H2O [cytosol] + 4 H+ [extracellular space] + Menaquinone 7 [cytosol] | several | - | - | -
NADH dehydrogenase  Menaquinone 7  no proton | H+ + Nicotinamide adenine dinucleotide - reduced + Menaquinone 7 → Nicotinamide adenine dinucleotide + Menaquinol 7 | cytosol | - | WP_029098396.1 or WP_029098409.1 | -